AGORA2 Lachnospira pectinoschiza M83: Nucleotide salvage pathway
Organism: Lachnospira pectinoschiza M83
3 reactions and 2 genes.
Reactions are grouped by the subsystem they have in other AGORA2 strains.

1. Adenine Phosphoribosyltransferase, EC 2.4.2.7, 2.4.2.8
   Adenine + 5-Phospho-alpha-D-ribose 1-diphosphate -> AMP + Diphosphate  (cytoplasm)
   Genes: BLQ66_RS04475

2. Guanine Phosphoribosyltransferase, EC 2.4.2.22, 2.4.2.7, 2.4.2.8
   Guanine + 5-Phospho-alpha-D-ribose 1-diphosphate -> GMP + Diphosphate  (cytoplasm)
   Genes: BLQ66_RS07930

3. Hypoxanthine Phosphoribosyltransferase (Hypoxanthine), EC 2.4.2.8
   Hypoxanthine + 5-Phospho-alpha-D-ribose 1-diphosphate -> IMP + Diphosphate  (cytoplasm)
   Genes: BLQ66_RS07930